Pathway: Folate transport and metabolism - Chryseobacterium gambrini
KEGG pathway cgam04981
Organism: Chryseobacterium gambrini (Prokaryotes > Bacteria > Bacteroidota > Chryseobacterium)
Derived from the reference map by orthology, which does not show that the pathway is active here.
Only part of this genome's gene assignments is listed here.
Class: Organismal Systems > Digestive system

[Genes]
  metH (PFY09_15510): methionine synthase [K00548; EC 2.1.1.13]
